Organism: Rattus norvegicus (translated from human by orthology)

Regulation collected from pathway and interaction resources:
1. Signalling regulators without a cited paper, each activates (majority of sources) or inhibits [this gene product]: Inpp5j [Cui2007, Wang]
2. Signalling regulators without a cited paper, each activates [this gene product]: Pten [Cui2007, Wang]
3. Foxp3 regulates transcription of [this gene product] [HTRIdb; PMID 20554955]
4. Binding partners, no direction known: Plek [HPRD, IntAct; PMID 8999861]

Target: Inpp5a
Identifier: D3ZZX1
Protein name: Inositol polyphosphate-5-phosphatase A